Organism: Mus musculus (translated from human by orthology)

Regulation collected from pathway and interaction resources:
1. Phosphorylation at Ser147 by Prkca [KEA; PMID 8663267]

Target: Spp1
Identifier: P10923
Protein name: Osteopontin